Clusters of the STRING functional association network
Organism: Helianthus annuus
Each line gives the genes, then the name.

A0A251RSU4, A0A251SCP4, A0A251SDK0, A0A251TMT7, A0A251VDZ7 -> Outer envelope pore protein 21, and Rhodanese Homology Domain
A0A251RKP8, A0A251RU15, A0A251S1I9, A0A251SKZ4, A0A251SWT2, A0A251T9Q5, A0A251TA69, A0A251THM4, A0A251UEV5, A0A251UF74, A0A251UGG4, A0A251VQE3 -> Mixed, incl. TBC/RABGAPs, and Napin/ 2S seed storage protein/Conglutin
A0A251RKP8, A0A251S1I9, A0A251SWT2, A0A251T9Q5, A0A251UEV5, A0A251UF74, A0A251VQE3 -> TBC/RABGAPs, and Phytocyanin
A0A251RU15, A0A251SKZ4, A0A251TA69, A0A251THM4, A0A251UGG4 -> Mixed, incl. Napin/ 2S seed storage protein/Conglutin, and Homeobox associated leucin zipper
A0A251RPH2, A0A251RR60, A0A251RRC7, BAT1, A0A251RW06, A0A251RYK4, A0A251S315, A0A251S6Q7, A0A251SAU2, A0A251SBZ7, A0A251SKG4, A0A251SV80, A0A251T743, A0A251T8C9, SNI1, A0A251TJJ4, A0A251TLS0, A0A251TM19, A0A251TXI5, A0A251U2Z4, A0A251U717, A0A251UIY0, A0A251UVA5, A0A251UW40, A0A251UW58, A0A251UWL9, A0A251UXP1, ATPUP5, A0A251V5C8, A0A251V6I2, A0A251V6W2, C3H18, A0A251VD04, OWL1, A0A251VDE0, A0A251VEA2, A0A251VEP8, A0A251VK96, A0A251VLW8, A0A251VP08, A0A251VS37, A0A251VS43, A0A251VTH9 -> Mixed, incl. E3 ubiquitin-protein ligase RNF170, and Transcription factor TFIIIC complex
A0A251RR60, A0A251RRC7, BAT1, A0A251RW06, A0A251RYK4, A0A251SAU2, A0A251SBZ7, A0A251SKG4, A0A251SV80, A0A251T743, A0A251T8C9, SNI1, A0A251TXI5, A0A251U2Z4, A0A251U717, A0A251UIY0, A0A251UW40, A0A251UW58, A0A251UWL9, A0A251UXP1, ATPUP5, A0A251V5C8, A0A251V6I2, A0A251V6W2, C3H18, A0A251VD04, OWL1, A0A251VDE0, A0A251VEA2, A0A251VEP8, A0A251VS37 -> Mixed, incl. E3 ubiquitin-protein ligase RNF170, and Gamma-aminobutyric acid transport
A0A251RRC7, A0A251RW06, A0A251RYK4, A0A251SAU2, A0A251SKG4, A0A251SV80, A0A251T743, A0A251T8C9, SNI1, A0A251TXI5, A0A251U717, A0A251UIY0, A0A251UW40, A0A251UW58, A0A251V5C8, A0A251V6I2, C3H18, A0A251VD04, OWL1, A0A251VDE0, A0A251VEA2, A0A251VEP8, A0A251VS37 -> Mixed, incl. E3 ubiquitin-protein ligase RNF170, and MICOS complex subunit Mic10
A0A251RRC7, A0A251RW06, A0A251SAU2, A0A251SKG4, A0A251SV80, A0A251T743, A0A251TXI5, A0A251U717, A0A251UW40, A0A251UW58, A0A251V5C8, A0A251V6I2, A0A251VD04, A0A251VDE0, A0A251VEA2, A0A251VEP8, A0A251VS37 -> Mixed, incl. E3 ubiquitin-protein ligase RNF170, and MICOS complex subunit Mic10
A0A251RRC7, A0A251RW06, A0A251SAU2, A0A251SKG4, A0A251SV80, A0A251TXI5, A0A251U717, A0A251UW40, A0A251V6I2, A0A251VD04, A0A251VEA2, A0A251VEP8 -> Mixed, incl. MICOS complex subunit Mic10, and Protein of unknown function DUF1118
A0A251SV80, A0A251V6I2, A0A251VD04, A0A251VEA2, A0A251VEP8 -> MICOS complex subunit Mic10, and NADH dehydrogenase complex
A0A251RRC7, A0A251RW06, A0A251SAU2, A0A251TXI5, A0A251U717 -> Protein of unknown function DUF1118, and NADH-ubiquinone reductase complex 1 MLRQ subunit
BAT1, A0A251SBZ7, A0A251U2Z4, A0A251UWL9, A0A251UXP1 -> Gamma-aminobutyric acid transport, and PcG protein complex
A0A251S315, A0A251S6Q7, A0A251TJJ4, A0A251TLS0, A0A251TM19, A0A251UVA5, A0A251VLW8, A0A251VP08, A0A251VS43, A0A251VTH9 -> Transcription factor TFIIIC complex, and Cell wall pectin metabolic process
A0A251S315, A0A251TM19, A0A251UVA5, A0A251VLW8, A0A251VP08 -> Transcription factor TFIIIC complex, and Cell wall pectin metabolic process
A0A251S6Q7, A0A251TJJ4, A0A251TLS0, A0A251VS43, A0A251VTH9 -> General transcription factor 3C polypeptide 4, and High mobility group protein HMGA
A0A251RKU5, A0A251RPS3, A0A251RS74, A0A251RSL8, A0A251S1J9, A0A251S464, A0A251SAD9, A0A251SB20, A0A251SG67, ATEXPA13, A0A251SHM7, A0A251SNI9, A0A251SR75, A0A251SUT7, A0A251SW14, A0A251T2R3, A0A251T4S1, SHN1, A0A251TW30, A0A251TXK7, A0A251U5M2, A0A251U672, A0A251U6G2, A0A251U8K8, C3H13, A0A251UCC4, A0A251UCH2, A0A251UEG2, A0A251UF04, A0A251UV13, A0A251UW60, A0A251UWA0, A0A251UWX7, A0A251UYY6, A0A251V197, A0A251V2P5, A0A251V5S5, A0A251VCS5, A0A251VEG9, A0A251VJQ6, A0A251VQQ5, A0A251VR74 -> Mixed, incl. LIM domain, and Acyclic terpene utilisation
A0A251RSL8, A0A251S1J9, A0A251S464, A0A251SAD9, A0A251SB20, A0A251SG67, ATEXPA13, A0A251SNI9, A0A251SR75, A0A251SW14, A0A251T2R3, SHN1, A0A251TW30, A0A251U5M2, A0A251U672, A0A251U6G2, A0A251U8K8, C3H13, A0A251UCH2, A0A251UEG2, A0A251UF04, A0A251UWX7, A0A251UYY6, A0A251V197, A0A251V2P5, A0A251V5S5, A0A251VCS5, A0A251VEG9, A0A251VJQ6, A0A251VQQ5, A0A251VR74 -> Mixed, incl. LIM domain, and Acyclic terpene utilisation
A0A251RSL8, A0A251S1J9, A0A251S464, A0A251SAD9, A0A251SB20, A0A251SG67, ATEXPA13, A0A251SNI9, A0A251SR75, A0A251SW14, A0A251T2R3, SHN1, A0A251U8K8, A0A251UCH2, A0A251UEG2, A0A251UF04, A0A251UWX7, A0A251UYY6, A0A251V197, A0A251V2P5, A0A251V5S5, A0A251VCS5, A0A251VEG9, A0A251VJQ6, A0A251VQQ5, A0A251VR74 -> Mixed, incl. LIM domain, and Acyclic terpene utilisation
A0A251S1J9, A0A251S464, A0A251SAD9, A0A251SB20, ATEXPA13, A0A251SNI9, A0A251SR75, A0A251UEG2, A0A251UF04, A0A251UWX7, A0A251UYY6, A0A251V197, A0A251V2P5, A0A251VCS5, A0A251VJQ6, A0A251VQQ5, A0A251VR74 -> Mixed, incl. Acyclic terpene utilisation, and LIM domain
A0A251S1J9, ATEXPA13, A0A251SNI9, A0A251UEG2, A0A251UF04, A0A251V197, A0A251V2P5, A0A251VCS5, A0A251VQQ5, A0A251VR74 -> Acyclic terpene utilisation, and LIM domain
ATEXPA13, A0A251SNI9, A0A251UEG2, A0A251VCS5, A0A251VQQ5 -> Acyclic terpene utilisation, and RNA-binding protein ZFP36-like
A0A251SAD9, A0A251SR75, A0A251UWX7, A0A251UYY6, A0A251VJQ6 -> GPI-anchored protein At5g19230-like, and Alcohol dehydrogenase (NAD+) activity
A0A251RSL8, A0A251SG67, SHN1, A0A251UCH2, A0A251VEG9 -> LIM domain, and Negative regulation of seed germination
A0A251RKU5, A0A251RPS3, A0A251RS74, A0A251SUT7, A0A251T4S1, A0A251TXK7, A0A251UCC4, A0A251UV13, A0A251UW60, A0A251UWA0 -> Mixed, incl. Coiled-coil domain-containing protein 90-like, and Response to cytokine
A0A251RPS3, A0A251T4S1, A0A251UCC4, A0A251UW60, A0A251UWA0 -> Mixed, incl. Response to cytokine, and GPCR-chaperone
A0A1Y3BZB8, A0A251RLV3, A0A251RRX7, ATATH13, A0A251SA20, A0A251SC67, A0A251SCR7, A0A251SEQ1, A0A251SIP0, A0A251SJF4, A0A251SM73, A0A251SMW2, COQ3, ATATH9, A0A251STX4, A0A251SU22, A0A251SU23, A0A251SU35, A0A251SUX2, A0A251SV35, A0A251SVG4, A0A251SXP6, A0A251SZK6, A0A251T1H1, UBIG, A0A251T2H5, A0A251T865, A0A251TEQ5, COQ6, A0A251TIR7, A0A251TKG6, UBIG-2, A0A251TT53, ATATH8, A0A251TU71, A0A251TW28, A0A251TZH6, A0A251TZL2, A0A251U1G2, A0A251U3Z8, A0A251U517, ADCK1, EMB260, ATABC1, COQ5, A0A251UMD9, COQ5-2, A0A251UQV0, A0A251V2I9, A0A251V2J0, A0A251V7K1, A0A251V8K9, A0A251V957, A0A251VAD0, A0A251VCX6, A0A251VMU9, A0A251VN44 -> ABC1 atypical kinase-like domain, and Extrinsic component of mitochondrial inner membrane
A0A251RLV3, A0A251RRX7, ATATH13, A0A251SA20, A0A251SEQ1, A0A251SIP0, A0A251SM73, A0A251SMW2, COQ3, ATATH9, A0A251STX4, A0A251SU22, A0A251SU23, A0A251SU35, A0A251SUX2, A0A251SV35, A0A251SVG4, A0A251SXP6, A0A251SZK6, A0A251T1H1, UBIG, A0A251T2H5, A0A251T865, COQ6, A0A251TIR7, A0A251TKG6, UBIG-2, A0A251TT53, ATATH8, A0A251TU71, A0A251TW28, A0A251TZH6, A0A251TZL2, A0A251U1G2, A0A251U3Z8, A0A251U517, ADCK1, EMB260, ATABC1, COQ5, A0A251UMD9, COQ5-2, A0A251V2J0, A0A251V7K1, A0A251V8K9, A0A251V957, A0A251VAD0, A0A251VCX6, A0A251VMU9, A0A251VN44 -> ABC1 atypical kinase-like domain, and Extrinsic component of mitochondrial inner membrane
A0A251RLV3, A0A251RRX7, ATATH13, A0A251SA20, A0A251SEQ1, A0A251SIP0, A0A251SM73, COQ3, ATATH9, A0A251STX4, A0A251SU22, A0A251SU23, A0A251SU35, A0A251SV35, A0A251SVG4, A0A251SZK6, A0A251T1H1, UBIG, A0A251T865, COQ6, A0A251TIR7, A0A251TKG6, UBIG-2, A0A251TT53, ATATH8, A0A251TU71, A0A251TW28, A0A251TZH6, A0A251TZL2, A0A251U1G2, A0A251U3Z8, A0A251U517, ADCK1, EMB260, ATABC1, COQ5, A0A251UMD9, COQ5-2, A0A251V2J0, A0A251V7K1, A0A251V8K9, A0A251VAD0, A0A251VCX6, A0A251VMU9, A0A251VN44 -> ABC1 atypical kinase-like domain, and Extrinsic component of mitochondrial inner membrane
A0A251RLV3, A0A251RRX7, ATATH13, A0A251SA20, A0A251SIP0, A0A251SM73, COQ3, ATATH9, A0A251STX4, A0A251SVG4, A0A251SZK6, A0A251T1H1, UBIG, A0A251T865, COQ6, A0A251TIR7, A0A251TKG6, UBIG-2, A0A251TT53, ATATH8, A0A251TU71, A0A251TW28, A0A251TZH6, A0A251TZL2, A0A251U1G2, A0A251U3Z8, A0A251U517, ADCK1, EMB260, ATABC1, COQ5, A0A251UMD9, COQ5-2, A0A251V2J0, A0A251V7K1, A0A251V8K9, A0A251VAD0, A0A251VCX6, A0A251VMU9, A0A251VN44 -> ABC1 atypical kinase-like domain, and Extrinsic component of mitochondrial inner membrane
A0A251RLV3, A0A251RRX7, ATATH13, A0A251SA20, A0A251SIP0, COQ3, A0A251STX4, A0A251SVG4, A0A251SZK6, A0A251T1H1, UBIG, COQ6, A0A251TIR7, A0A251TKG6, UBIG-2, ATATH8, A0A251TU71, A0A251TZH6, A0A251TZL2, A0A251U1G2, A0A251U3Z8, A0A251U517, ADCK1, EMB260, ATABC1, COQ5, A0A251UMD9, COQ5-2, A0A251V2J0, A0A251V7K1, A0A251V8K9, A0A251VCX6, A0A251VMU9, A0A251VN44 -> ABC1 atypical kinase-like domain, and Extrinsic component of mitochondrial inner membrane
A0A251RLV3, A0A251RRX7, ATATH13, A0A251SA20, COQ3, A0A251STX4, A0A251SVG4, A0A251SZK6, A0A251T1H1, UBIG, COQ6, A0A251TIR7, A0A251TKG6, UBIG-2, ATATH8, A0A251TU71, A0A251TZL2, A0A251U1G2, A0A251U517, EMB260, ATABC1, COQ5, A0A251UMD9, COQ5-2, A0A251V7K1, A0A251V8K9, A0A251VCX6, A0A251VMU9, A0A251VN44 -> Extrinsic component of mitochondrial inner membrane, and ABC1 atypical kinase-like domain
A0A251RRX7, COQ3, A0A251STX4, A0A251SVG4, A0A251SZK6, A0A251T1H1, UBIG, COQ6, A0A251TIR7, A0A251TKG6, UBIG-2, ATATH8, A0A251TU71, A0A251TZL2, A0A251U1G2, A0A251U517, EMB260, ATABC1, COQ5, A0A251UMD9, COQ5-2, A0A251V7K1, A0A251VMU9, A0A251VN44 -> Extrinsic component of mitochondrial inner membrane, and ABC1 atypical kinase-like domain
A0A251RRX7, COQ3, A0A251SVG4, A0A251SZK6, A0A251T1H1, UBIG, COQ6, A0A251TIR7, A0A251TKG6, UBIG-2, A0A251U1G2, A0A251U517, EMB260, ATABC1, COQ5, COQ5-2 -> Extrinsic component of mitochondrial inner membrane, and Coenzyme Q-binding protein COQ10-like
COQ3, A0A251SZK6, A0A251T1H1, UBIG, COQ6, A0A251TIR7, UBIG-2, EMB260, ATABC1, COQ5, COQ5-2 -> Quinone cofactor methyltransferase activity, and Ubiquinone biosynthesis
COQ3, A0A251SZK6, UBIG, UBIG-2, EMB260, ATABC1 -> Ubiquinone biosynthesis O-methyltransferase, and Ubiquinone metabolic process
A0A1Y3BZB8, A0A251SC67, A0A251TEQ5, A0A251UQV0, A0A251V2I9 -> Mixed, incl. Tic22-like, and ubiE/COQ5 methyltransferase family
A0A251RLZ1, A0A251RR06, A0A251UGI4, A0A251V1S1, CQ10B -> Rad1/Rec1/Rad17, and Coenzyme Q-binding protein COQ10-like
A0A251SAA0, A0A251U099, A0A251U3H3, A0A251UBC4, A0A251UFE1 -> Protein of unknown function DUF1639, and Singlet oxygen-mediated programmed cell death
A0A251RP15, ATSIK, A0A251SG03, A0A251SJ29, A0A251SK90, A0A251SLQ6, A0A251SMA4, A0A251SMN1, A0A251SNA2, A0A251SSF4, A0A251SWM8, A0A251TDB1, A0A251TG41, A0A251TG70, A0A251TL09, A0A251TT12, A0A251TWS9, A0A251TZT7, A0A251U5H0, A0A251UCD9, A0A251UCL6, A0A251UWK3, A0A251V180, A0A251VFB0, A0A251VFK8, A0A251VMH4, A0A251VML5 -> Mixed, incl. ABC1 atypical kinase-like domain, and Regulation of protein targeting
A0A251SJ29, A0A251SK90, A0A251SLQ6, A0A251SMA4, A0A251SMN1, A0A251SNA2, A0A251SWM8, A0A251TG41, A0A251TG70, A0A251TL09, A0A251TWS9, A0A251TZT7, A0A251U5H0, A0A251UCD9, A0A251UCL6, A0A251V180, A0A251VFB0, A0A251VMH4, A0A251VML5 -> Mixed, incl. ABC1 atypical kinase-like domain, and Regulation of protein targeting
